# GSMUA_Achr2G20760_001 targets (part 4 of 7)

Organism: Musa acuminata
Source: PlantRegMap
Method: promoter scan with the factor's binding motif, no further support

Genes with the motif in their promoter, continued:
GSMUA_Achr4G14970_001 GSMUA_Achr5G27090_001 GSMUA_AchrUn_randomG18610_001 GSMUA_Achr10G09400_001 GSMUA_Achr11G20240_001 GSMUA_Achr10G26220_001 GSMUA_Achr11G21130_001 GSMUA_Achr3G20210_001 GSMUA_AchrUn_randomG20190_001 GSMUA_Achr5G28860_001 GSMUA_Achr11G16590_001 GSMUA_Achr11G09410_001 GSMUA_Achr9G09120_001 GSMUA_Achr1G17590_001 GSMUA_Achr6G09720_001 GSMUA_Achr1G24850_001 GSMUA_Achr3G00900_001 GSMUA_Achr2G02800_001 GSMUA_AchrUn_randomG26030_001 GSMUA_Achr4G09600_001 GSMUA_Achr2G01560_001 GSMUA_Achr11G24770_001 GSMUA_Achr3G06440_001 GSMUA_Achr1G24730_001 GSMUA_Achr8G27670_001
GSMUA_Achr11G14620_001 GSMUA_Achr7G27140_001 GSMUA_Achr6G14800_001 GSMUA_Achr11G07030_001 GSMUA_Achr10G24740_001 GSMUA_Achr9G00490_001 GSMUA_Achr10G03090_001 GSMUA_Achr4G32590_001 GSMUA_Achr2G19560_001 GSMUA_Achr1G22560_001 GSMUA_Achr9G22080_001 GSMUA_Achr10G01800_001 GSMUA_AchrUn_randomG16240_001 GSMUA_Achr8G09370_001 GSMUA_Achr10G02580_001 GSMUA_AchrUn_randomG09110_001 GSMUA_Achr1G08440_001 GSMUA_Achr2G17050_001 GSMUA_Achr11G01260_001 GSMUA_Achr7G25100_001 GSMUA_Achr6G21480_001 GSMUA_Achr3G19590_001 GSMUA_Achr6G01440_001 GSMUA_Achr9G02430_001 GSMUA_Achr11G21580_001
GSMUA_Achr10G16030_001 GSMUA_AchrUn_randomG20640_001 GSMUA_Achr11G01820_001 GSMUA_Achr9G16180_001 GSMUA_Achr10G05340_001 GSMUA_Achr7G14280_001 GSMUA_Achr6G23450_001 GSMUA_Achr9G09930_001 GSMUA_Achr6G32560_001 GSMUA_Achr5G07370_001 GSMUA_Achr3G07920_001 GSMUA_Achr7G17230_001 GSMUA_Achr9G10550_001 GSMUA_Achr7G04050_001 GSMUA_Achr2G15940_001 GSMUA_Achr2G21670_001 GSMUA_Achr3G30400_001 GSMUA_Achr3G05920_001 GSMUA_Achr10G20840_001 GSMUA_Achr7G14960_001 GSMUA_Achr1G15230_001 GSMUA_Achr9G02150_001 GSMUA_AchrUn_randomG27530_001 GSMUA_AchrUn_randomG28740_001 GSMUA_Achr2G19300_001
GSMUA_Achr1G05810_001 GSMUA_Achr11G06720_001 GSMUA_Achr9G23990_001 GSMUA_Achr4G21160_001 GSMUA_Achr6G05430_001 GSMUA_Achr1G03780_001 GSMUA_Achr6G17500_001 GSMUA_Achr1G16810_001 GSMUA_Achr9G17680_001 GSMUA_Achr11G22380_001 GSMUA_Achr10G17570_001 GSMUA_Achr8G24620_001 GSMUA_AchrUn_randomG05400_001 GSMUA_Achr10G21500_001 GSMUA_Achr8G29490_001 GSMUA_Achr8G27570_001 GSMUA_Achr10G11770_001 GSMUA_Achr10G13572_001 GSMUA_Achr1G17630_001 GSMUA_Achr1G01570_001 GSMUA_Achr4G06830_001 GSMUA_Achr3G13380_001 GSMUA_Achr7G02820_001 GSMUA_Achr3G19030_001 GSMUA_Achr10G00880_001
GSMUA_Achr8G19560_001 GSMUA_Achr11G06930_001 GSMUA_Achr7G00700_001 GSMUA_Achr7G26390_001 GSMUA_Achr4G33320_001 GSMUA_Achr8G28770_001 GSMUA_Achr4G02310_001 GSMUA_Achr3G08590_001 GSMUA_Achr1G16290_001 GSMUA_Achr5G06270_001 GSMUA_Achr8G25740_001 GSMUA_Achr2G16310_001 GSMUA_Achr10G24870_001 GSMUA_Achr1G25500_001 GSMUA_Achr6G01670_001 GSMUA_Achr7G24310_001 GSMUA_Achr6G23890_001 GSMUA_Achr9G03180_001 GSMUA_Achr11G21000_001 GSMUA_Achr6G28370_001 GSMUA_Achr10G06510_001 GSMUA_Achr6G07720_001 GSMUA_Achr7G22960_001 GSMUA_Achr6G09960_001 GSMUA_Achr3G11560_001
GSMUA_Achr8G30110_001 GSMUA_Achr11G12280_001 GSMUA_Achr5G18740_001 GSMUA_Achr4G31950_001 GSMUA_Achr7G05260_001 GSMUA_Achr11G20140_001 GSMUA_Achr9G30080_001 GSMUA_Achr8G10220_001 GSMUA_Achr1G14560_001 GSMUA_AchrUn_randomG08730_001 GSMUA_Achr6G27350_001 GSMUA_Achr7G16150_001 GSMUA_Achr4G21020_001 GSMUA_Achr1G17310_001 GSMUA_Achr5G07190_001 GSMUA_Achr9G30800_001 GSMUA_Achr7G13880_001 GSMUA_Achr2G17710_001 GSMUA_Achr4G33670_001 GSMUA_Achr5G23550_001 GSMUA_Achr8G25620_001 GSMUA_Achr8G27520_001 GSMUA_Achr9G25470_001 GSMUA_Achr9G27302_001 GSMUA_Achr9G02040_001
GSMUA_Achr7G25160_001 GSMUA_Achr3G14530_001 GSMUA_Achr11G21550_001 GSMUA_Achr6G01280_001 GSMUA_Achr11G13510_001 GSMUA_Achr3G11500_001 GSMUA_Achr4G18160_001 GSMUA_Achr10G19140_001 GSMUA_Achr6G18990_001 GSMUA_Achr10G12990_001 GSMUA_Achr4G24550_001 GSMUA_Achr3G22950_001 GSMUA_Achr4G30270_001 GSMUA_Achr9G01460_001 GSMUA_Achr8G27210_001 GSMUA_Achr10G04680_001 GSMUA_Achr11G07040_001 GSMUA_Achr9G26930_001 GSMUA_Achr10G12070_001 GSMUA_Achr7G22480_001 GSMUA_Achr6G34760_001 GSMUA_Achr9G24970_001 GSMUA_Achr7G18910_001 GSMUA_Achr6G35570_001 GSMUA_Achr1G17690_001
GSMUA_Achr5G14240_001 GSMUA_Achr11G19760_001 GSMUA_Achr1G14990_001 GSMUA_Achr5G20030_001 GSMUA_Achr6G27960_001 GSMUA_Achr4G06660_001 GSMUA_Achr11G14990_001 GSMUA_Achr9G08470_001 GSMUA_Achr6G27700_001 GSMUA_Achr4G09790_001 GSMUA_AchrUn_randomG01860_001 GSMUA_Achr2G12500_001 GSMUA_Achr6G22700_001 GSMUA_Achr10G21300_001 GSMUA_Achr10G04920_001 GSMUA_Achr9G26260_001 GSMUA_Achr3G24340_001 GSMUA_Achr9G06870_001 GSMUA_Achr10G19590_001 GSMUA_Achr5G22040_001 GSMUA_Achr8G11930_001 GSMUA_Achr3G28470_001 GSMUA_Achr6G17870_001 GSMUA_Achr4G03380_001 GSMUA_Achr5G29310_001
GSMUA_Achr10G27810_001 GSMUA_Achr8G30090_001 GSMUA_Achr11G14040_001 GSMUA_Achr9G22690_001 GSMUA_Achr4G11300_001 GSMUA_Achr3G04850_001 GSMUA_Achr4G30980_001 GSMUA_Achr10G17400_001 GSMUA_Achr10G16250_001 GSMUA_Achr7G05000_001 GSMUA_Achr8G13200_001 GSMUA_Achr8G16840_001 GSMUA_Achr11G26410_001 GSMUA_Achr4G02630_001 GSMUA_Achr10G14790_001 GSMUA_Achr9G30490_001 GSMUA_AchrUn_randomG09010_001 GSMUA_AchrUn_randomG25200_001 GSMUA_Achr11G16110_001 GSMUA_Achr7G26680_001 GSMUA_Achr11G01020_001 GSMUA_Achr9G12550_001 GSMUA_Achr3G24660_001 GSMUA_Achr6G32910_001 GSMUA_Achr1G04830_001
GSMUA_Achr5G24950_001 GSMUA_Achr1G06380_001 GSMUA_Achr7G21000_001 GSMUA_AchrUn_randomG16100_001 GSMUA_Achr4G26420_001 GSMUA_Achr11G18840_001 GSMUA_Achr10G10400_001 GSMUA_Achr11G01810_001 GSMUA_Achr10G18460_001 GSMUA_Achr2G13140_001 GSMUA_Achr1G23580_001 GSMUA_Achr6G13782_001 GSMUA_Achr2G02570_001 GSMUA_Achr5G06830_001 GSMUA_Achr8G06120_001 GSMUA_Achr4G07620_001 GSMUA_Achr4G22520_001 GSMUA_Achr6G23540_001 GSMUA_Achr11G25690_001 GSMUA_Achr5G21680_001 GSMUA_AchrUn_randomG09250_001 GSMUA_Achr11G12500_001 GSMUA_Achr2G17880_001 GSMUA_Achr11G17180_001 GSMUA_Achr9G20310_001
GSMUA_Achr5G10510_001 GSMUA_Achr1G07830_001 GSMUA_Achr9G02210_001 GSMUA_Achr5G14930_001 GSMUA_Achr9G20560_001 GSMUA_Achr4G18760_001 GSMUA_Achr8G26040_001 GSMUA_Achr9G23740_001 GSMUA_Achr3G15330_001 GSMUA_Achr2G17500_001 GSMUA_Achr1G21070_001 GSMUA_AchrUn_randomG26870_001 GSMUA_AchrUn_randomG07390_001 GSMUA_Achr2G15340_001 GSMUA_Achr6G06090_001 GSMUA_Achr6G12960_001 GSMUA_Achr7G08950_001 GSMUA_Achr1G24940_001 GSMUA_AchrUn_randomG19750_001 GSMUA_Achr5G18410_001 GSMUA_Achr11G22710_001 GSMUA_Achr8G22490_001 GSMUA_Achr1G00080_001 GSMUA_Achr5G13950_001 GSMUA_Achr9G12600_001
GSMUA_Achr7G03500_001 GSMUA_Achr3G11080_001 GSMUA_Achr2G06290_001 GSMUA_Achr9G11280_001 GSMUA_Achr1G20630_001 GSMUA_Achr3G08860_001 GSMUA_Achr4G02780_001 GSMUA_Achr3G19850_001 GSMUA_Achr11G15930_001 GSMUA_Achr3G23120_001 GSMUA_Achr3G19090_001 GSMUA_Achr9G00750_001 GSMUA_Achr2G09320_001 GSMUA_Achr10G26160_001 GSMUA_Achr5G22890_001 GSMUA_Achr3G26040_001 GSMUA_Achr11G17410_001 GSMUA_Achr6G15280_001 GSMUA_Achr5G24970_001 GSMUA_AchrUn_randomG23540_001 GSMUA_Achr11G22680_001 GSMUA_Achr6G05950_001 GSMUA_Achr10G09750_001 GSMUA_Achr4G01080_001 GSMUA_Achr10G18010_001
GSMUA_Achr11G19520_001 GSMUA_Achr5G24610_001 GSMUA_Achr8G15290_001 GSMUA_Achr6G23210_001 GSMUA_Achr5G04560_001 GSMUA_Achr10G26400_001 GSMUA_Achr10G01530_001 GSMUA_Achr1G21230_001 GSMUA_Achr1G21290_001 GSMUA_Achr6G07220_001 GSMUA_Achr5G03890_001 GSMUA_Achr10G25130_001 GSMUA_Achr11G25290_001 GSMUA_Achr9G27720_001 GSMUA_Achr8G08690_001 GSMUA_Achr6G23740_001 GSMUA_Achr5G17790_001 GSMUA_Achr11G15830_001 GSMUA_Achr7G10640_001 GSMUA_Achr10G07800_001 GSMUA_Achr8G16360_001 GSMUA_Achr4G15340_001 GSMUA_Achr11G05690_001 GSMUA_Achr4G00220_001 GSMUA_Achr5G29490_001
GSMUA_Achr9G07620_001 GSMUA_Achr9G00230_001 GSMUA_Achr2G09220_001 GSMUA_Achr10G00010_001 GSMUA_Achr10G28950_001 GSMUA_Achr11G16580_001 GSMUA_Achr3G18890_001 GSMUA_AchrUn_randomG13340_001 GSMUA_Achr6G13380_001 GSMUA_Achr2G11410_001 GSMUA_Achr3G03010_001 GSMUA_Achr5G02220_001 GSMUA_Achr2G15470_001 GSMUA_Achr6G02800_001 GSMUA_Achr11G01380_001 GSMUA_Achr5G13460_001 GSMUA_AchrUn_randomG08230_001 GSMUA_Achr8G14520_001 GSMUA_Achr5G07210_001 GSMUA_AchrUn_randomG07940_001 GSMUA_Achr10G00270_001 GSMUA_Achr11G20090_001 GSMUA_Achr9G27520_001 GSMUA_Achr4G32500_001 GSMUA_Achr5G12870_001
GSMUA_Achr11G22900_001 GSMUA_AchrUn_randomG28930_001 GSMUA_Achr11G25640_001 GSMUA_Achr9G00900_001 GSMUA_AchrUn_randomG15570_001 GSMUA_Achr4G05890_001 GSMUA_Achr7G17140_001 GSMUA_Achr6G29970_001 GSMUA_AchrUn_randomG22820_001 GSMUA_Achr1G07980_001 GSMUA_Achr6G12970_001 GSMUA_Achr9G02840_001 GSMUA_Achr11G20910_001 GSMUA_Achr1G08950_001 GSMUA_Achr6G18100_001 GSMUA_Achr3G22010_001 GSMUA_Achr3G13230_001 GSMUA_Achr9G19390_001 GSMUA_Achr9G09700_001 GSMUA_Achr2G02070_001 GSMUA_Achr6G10720_001 GSMUA_Achr9G25220_001 GSMUA_AchrUn_randomG04250_001 GSMUA_Achr7G07110_001 GSMUA_Achr10G27560_001
GSMUA_Achr1G25892_001 GSMUA_Achr9G18590_001 GSMUA_Achr9G18140_001 GSMUA_Achr7G07820_001 GSMUA_Achr9G25300_001 GSMUA_Achr3G28510_001 GSMUA_Achr8G19040_001 GSMUA_Achr10G17700_001 GSMUA_Achr8G27620_001 GSMUA_Achr10G25540_001 GSMUA_Achr10G18470_001 GSMUA_Achr4G27290_001 GSMUA_Achr4G04460_001 GSMUA_Achr10G30330_001 GSMUA_Achr2G17650_001 GSMUA_Achr9G03640_001 GSMUA_Achr1G18980_001 GSMUA_Achr1G23930_001 GSMUA_Achr8G18350_001 GSMUA_Achr6G01930_001 GSMUA_Achr2G06710_001 GSMUA_Achr2G11580_001 GSMUA_Achr10G30450_001 GSMUA_Achr10G18110_001 GSMUA_Achr4G31100_001
GSMUA_Achr10G25230_001 GSMUA_Achr1G13930_001 GSMUA_Achr11G14810_001 GSMUA_AchrUn_randomG10380_001 GSMUA_Achr4G33380_001 GSMUA_Achr11G11730_001 GSMUA_Achr8G15780_001 GSMUA_Achr9G03090_001 GSMUA_Achr5G26060_001 GSMUA_Achr11G22190_001 GSMUA_Achr10G19460_001 GSMUA_Achr8G25090_001 GSMUA_Achr3G30820_001 GSMUA_Achr8G12240_001 GSMUA_Achr6G04600_001 GSMUA_Achr7G10700_001 GSMUA_Achr2G23050_001 GSMUA_AchrUn_randomG08430_001 GSMUA_Achr10G01900_001 GSMUA_Achr10G15660_001 GSMUA_Achr7G27260_001 GSMUA_Achr2G00200_001 GSMUA_Achr4G19860_001 GSMUA_Achr2G05970_001 GSMUA_Achr5G28920_001
GSMUA_Achr2G00240_001 GSMUA_Achr5G26030_001 GSMUA_Achr7G13260_001 GSMUA_Achr7G22870_001 GSMUA_Achr7G23220_001 GSMUA_Achr10G02610_001 GSMUA_Achr4G22180_001 GSMUA_Achr8G33510_001 GSMUA_AchrUn_randomG03780_001 GSMUA_Achr6G10990_001 GSMUA_Achr6G18900_001 GSMUA_Achr8G29920_001 GSMUA_Achr11G09300_001 GSMUA_Achr11G15700_001 GSMUA_Achr2G11760_001 GSMUA_Achr5G09310_001 GSMUA_Achr11G13840_001 GSMUA_Achr4G18040_001 GSMUA_Achr10G02680_001 GSMUA_Achr8G03220_001 GSMUA_Achr9G01060_001 GSMUA_Achr9G00650_001 GSMUA_Achr11G02310_001 GSMUA_Achr11G26100_001 GSMUA_Achr3G07320_001
GSMUA_Achr6G03980_001 GSMUA_Achr10G28240_001 GSMUA_Achr9G22230_001 GSMUA_Achr6G08820_001 GSMUA_Achr8G30760_001 GSMUA_Achr8G17940_001 GSMUA_Achr10G06360_001 GSMUA_Achr10G08380_001 GSMUA_Achr6G14280_001 GSMUA_Achr6G00600_001 GSMUA_Achr5G05260_001 GSMUA_Achr2G02180_001 GSMUA_AchrUn_randomG08830_001 GSMUA_Achr6G02990_001 GSMUA_AchrUn_randomG14160_001 GSMUA_Achr1G28290_001 GSMUA_Achr4G32280_001 GSMUA_Achr11G19870_001 GSMUA_Achr10G03930_001 GSMUA_Achr9G24510_001 GSMUA_Achr9G27260_001 GSMUA_Achr4G18910_001 GSMUA_Achr9G09420_001 GSMUA_Achr7G24720_001 GSMUA_Achr9G17120_001
GSMUA_Achr3G09020_001 GSMUA_Achr8G17470_001 GSMUA_AchrUn_randomG23570_001 GSMUA_Achr6G24030_001 GSMUA_Achr7G25620_001 GSMUA_AchrUn_randomG11740_001 GSMUA_Achr2G21220_001 GSMUA_Achr6G22810_001 GSMUA_Achr9G08250_001 GSMUA_Achr8G09330_001 GSMUA_Achr2G09460_001 GSMUA_Achr11G03030_001 GSMUA_Achr6G24490_001 GSMUA_Achr11G11710_001 GSMUA_Achr4G07580_001 GSMUA_Achr9G29920_001 GSMUA_Achr7G02700_001 GSMUA_Achr6G05380_001 GSMUA_Achr8G29620_001 GSMUA_Achr2G13840_001 GSMUA_Achr2G09730_001 GSMUA_Achr10G04930_001 GSMUA_Achr6G11890_001 GSMUA_Achr1G24680_001 GSMUA_Achr10G31470_001
GSMUA_AchrUn_randomG14080_001 GSMUA_Achr7G00850_001 GSMUA_Achr4G23620_001 GSMUA_Achr4G02650_001 GSMUA_Achr9G12520_001 GSMUA_Achr10G03200_001 GSMUA_Achr4G00090_001 GSMUA_Achr4G01100_001 GSMUA_Achr8G27800_001 GSMUA_Achr10G25990_001 GSMUA_Achr1G03540_001 GSMUA_Achr9G01080_001 GSMUA_Achr11G23620_001 GSMUA_Achr4G20910_001 GSMUA_AchrUn_randomG14000_001 GSMUA_Achr6G22180_001 GSMUA_AchrUn_randomG07260_001 GSMUA_Achr2G03790_001 GSMUA_Achr6G17160_001 GSMUA_Achr10G00750_001 GSMUA_Achr4G26780_001 GSMUA_Achr4G28400_001 GSMUA_Achr8G03320_001 GSMUA_Achr6G17850_001 GSMUA_Achr11G03770_001
GSMUA_Achr6G20710_001 GSMUA_Achr3G07180_001 GSMUA_Achr2G04950_001 GSMUA_Achr11G00760_001 GSMUA_Achr9G14100_001 GSMUA_AchrUn_randomG20050_001 GSMUA_Achr6G22660_001 GSMUA_Achr3G21040_001 GSMUA_Achr9G17000_001 GSMUA_Achr4G08950_001 GSMUA_Achr3G27900_001 GSMUA_Achr8G10440_001 GSMUA_AchrUn_randomG09790_001 GSMUA_Achr1G26780_001 GSMUA_Achr4G30220_001 GSMUA_Achr9G15120_001 GSMUA_Achr10G19280_001 GSMUA_Achr9G03720_001 GSMUA_Achr5G08440_001 GSMUA_Achr10G08310_001 GSMUA_Achr1G12130_001 GSMUA_AchrUn_randomG03500_001 GSMUA_Achr10G24190_001 GSMUA_Achr9G23310_001 GSMUA_Achr11G20460_001
GSMUA_Achr6G30480_001 GSMUA_Achr11G13170_001 GSMUA_Achr5G00230_001 GSMUA_Achr1G12400_001 GSMUA_Achr6G08320_001 GSMUA_Achr10G29730_001 GSMUA_Achr11G21510_001 GSMUA_Achr11G02080_001 GSMUA_Achr1G13440_001 GSMUA_Achr10G25610_001 GSMUA_Achr8G18600_001 GSMUA_Achr5G20130_001 GSMUA_Achr4G08160_001 GSMUA_Achr8G18390_001 GSMUA_Achr5G14310_001 GSMUA_Achr7G11300_001 GSMUA_Achr5G21960_001 GSMUA_Achr5G03770_001 GSMUA_Achr9G09290_001 GSMUA_AchrUn_randomG13330_001 GSMUA_Achr3G26640_001 GSMUA_Achr6G23960_001 GSMUA_AchrUn_randomG04500_001 GSMUA_Achr2G16990_001 GSMUA_Achr8G06510_001
GSMUA_Achr6G14530_001 GSMUA_Achr3G23850_001 GSMUA_Achr3G11990_001 GSMUA_Achr7G03340_001 GSMUA_Achr1G11600_001 GSMUA_AchrUn_randomG15070_001 GSMUA_Achr4G28220_001 GSMUA_Achr10G20320_001 GSMUA_Achr10G22780_001 GSMUA_Achr7G09330_001 GSMUA_AchrUn_randomG09350_001 GSMUA_Achr9G24300_001 GSMUA_Achr6G14220_001 GSMUA_Achr3G13150_001 GSMUA_Achr9G20710_001 GSMUA_Achr6G08890_001 GSMUA_Achr3G16460_001 GSMUA_Achr8G16670_001 GSMUA_AchrUn_randomG13180_001 GSMUA_Achr4G05370_001 GSMUA_Achr6G31560_001 GSMUA_AchrUn_randomG20672_001 GSMUA_AchrUn_randomG17340_001 GSMUA_Achr3G08000_001 GSMUA_Achr3G31700_001
GSMUA_Achr9G04100_001 GSMUA_Achr1G07360_001 GSMUA_Achr5G26860_001 GSMUA_Achr7G16200_001 GSMUA_Achr3G29760_001 GSMUA_Achr9G25910_001 GSMUA_Achr7G08470_001 GSMUA_Achr1G00030_001 GSMUA_Achr4G17410_001 GSMUA_AchrUn_randomG25870_001 GSMUA_Achr6G15900_001 GSMUA_Achr5G00080_001 GSMUA_Achr6G32260_001 GSMUA_Achr5G08060_001 GSMUA_Achr7G23890_001 GSMUA_Achr9G00020_001 GSMUA_Achr9G28610_001 GSMUA_Achr5G02610_001 GSMUA_Achr11G21230_001 GSMUA_Achr8G05000_001 GSMUA_Achr6G24980_001 GSMUA_Achr6G24090_001 GSMUA_Achr1G22850_001 GSMUA_Achr4G31680_001 GSMUA_Achr1G04020_001
GSMUA_Achr3G22230_001 GSMUA_Achr8G22900_001 GSMUA_Achr6G07190_001 GSMUA_AchrUn_randomG28410_001 GSMUA_Achr3G26980_001 GSMUA_Achr8G20300_001 GSMUA_Achr8G03670_001 GSMUA_Achr8G31730_001 GSMUA_Achr8G22930_001 GSMUA_Achr10G07960_001 GSMUA_Achr9G14610_001 GSMUA_Achr11G17750_001 GSMUA_Achr1G12210_001 GSMUA_Achr11G20670_001 GSMUA_Achr6G08430_001 GSMUA_Achr10G02430_001 GSMUA_Achr8G00960_001 GSMUA_Achr11G23870_001 GSMUA_Achr10G00670_001 GSMUA_Achr11G22120_001 GSMUA_Achr7G27580_001 GSMUA_Achr3G23800_001 GSMUA_Achr1G26710_001 GSMUA_Achr3G29250_001 GSMUA_Achr6G01450_001
GSMUA_Achr8G02810_001 GSMUA_Achr1G22400_001 GSMUA_Achr10G30910_001 GSMUA_Achr6G19550_001 GSMUA_Achr2G15610_001 GSMUA_Achr10G29780_001 GSMUA_Achr1G22860_001 GSMUA_Achr3G26220_001 GSMUA_Achr5G16550_001 GSMUA_Achr11G19680_001 GSMUA_Achr5G04170_001 GSMUA_Achr3G14570_001 GSMUA_Achr4G12990_001 GSMUA_Achr7G04060_001 GSMUA_Achr9G26010_001 GSMUA_Achr9G07170_001 GSMUA_Achr8G11680_001 GSMUA_Achr4G31370_001 GSMUA_Achr6G01630_001 GSMUA_Achr1G06610_001 GSMUA_Achr9G29640_001 GSMUA_Achr6G14130_001 GSMUA_Achr5G04620_001 GSMUA_Achr1G15350_001 GSMUA_Achr5G08230_001
GSMUA_Achr11G00930_001 GSMUA_Achr3G12710_001 GSMUA_Achr7G12660_001 GSMUA_AchrUn_randomG05920_001 GSMUA_Achr8G17610_001 GSMUA_Achr2G13200_001 GSMUA_Achr10G13640_001 GSMUA_Achr8G15350_001 GSMUA_Achr4G12050_001 GSMUA_Achr8G20830_001 GSMUA_Achr5G01730_001 GSMUA_Achr7G08120_001 GSMUA_Achr9G29320_001 GSMUA_Achr10G16920_001 GSMUA_Achr10G08160_001 GSMUA_Achr5G08660_001 GSMUA_AchrUn_randomG24650_001 GSMUA_Achr6G07010_001 GSMUA_Achr1G06050_001 GSMUA_Achr9G10330_001 GSMUA_Achr9G21980_001 GSMUA_Achr3G25760_001 GSMUA_Achr10G26700_001 GSMUA_Achr6G11840_001 GSMUA_Achr8G07040_001
GSMUA_Achr11G11680_001 GSMUA_Achr11G21620_001 GSMUA_Achr4G29480_001 GSMUA_Achr10G22820_001 GSMUA_Achr3G09450_001 GSMUA_Achr2G01960_001 GSMUA_Achr1G18730_001 GSMUA_Achr5G14500_001 GSMUA_Achr3G25880_001 GSMUA_Achr3G02510_001 GSMUA_Achr7G02590_001 GSMUA_Achr8G24250_001 GSMUA_Achr6G15580_001 GSMUA_Achr2G03600_001 GSMUA_Achr4G11870_001 GSMUA_Achr3G01220_001 GSMUA_Achr1G14940_001 GSMUA_Achr7G22240_001 GSMUA_Achr9G27160_001 GSMUA_Achr9G14090_001 GSMUA_Achr2G20360_001 GSMUA_Achr1G03970_001 GSMUA_Achr6G04330_001 GSMUA_Achr3G27720_001 GSMUA_Achr6G16940_001
GSMUA_Achr8G10060_001 GSMUA_Achr1G10120_001 GSMUA_Achr9G01260_001 GSMUA_Achr7G27330_001 GSMUA_Achr6G33850_001 GSMUA_Achr2G03570_001 GSMUA_Achr4G05550_001 GSMUA_Achr5G26190_001 GSMUA_Achr11G23460_001 GSMUA_Achr6G15590_001 GSMUA_Achr2G06140_001 GSMUA_Achr1G07680_001 GSMUA_Achr5G04100_001 GSMUA_Achr5G02800_001 GSMUA_Achr7G07150_001 GSMUA_AchrUn_randomG15980_001 GSMUA_Achr10G25570_001 GSMUA_Achr10G23190_001 GSMUA_Achr1G25010_001 GSMUA_Achr6G05690_001 GSMUA_Achr10G16060_001 GSMUA_Achr6G05470_001 GSMUA_Achr11G19660_001 GSMUA_AchrUn_randomG25130_001 GSMUA_Achr6G34940_001
GSMUA_Achr9G15070_001 GSMUA_Achr7G13730_001 GSMUA_Achr4G24730_001 GSMUA_Achr11G11010_001 GSMUA_Achr8G10170_001 GSMUA_Achr5G18290_001 GSMUA_Achr6G09820_001 GSMUA_Achr5G01190_001 GSMUA_Achr8G08650_001 GSMUA_Achr3G00370_001 GSMUA_Achr4G24560_001 GSMUA_Achr11G21380_001 GSMUA_Achr7G19890_001 GSMUA_AchrUn_randomG06410_001 GSMUA_Achr7G27590_001 GSMUA_Achr1G24210_001 GSMUA_Achr10G12050_001 GSMUA_Achr1G21600_001 GSMUA_Achr6G16900_001 GSMUA_Achr7G00990_001 GSMUA_Achr11G22950_001 GSMUA_Achr7G10100_001 GSMUA_Achr7G16360_001 GSMUA_Achr8G13182_001 GSMUA_Achr11G25630_001
GSMUA_Achr5G14060_001 GSMUA_Achr10G15820_001 GSMUA_Achr9G02650_001 GSMUA_Achr11G14710_001 GSMUA_Achr2G13530_001 GSMUA_Achr4G05880_001 GSMUA_AchrUn_randomG00400_001 GSMUA_Achr6G27870_001 GSMUA_Achr10G17050_001 GSMUA_Achr6G15950_001 GSMUA_Achr6G05820_001 GSMUA_Achr4G24400_001 GSMUA_Achr2G14570_001 GSMUA_Achr9G17520_001 GSMUA_Achr3G14650_001 GSMUA_Achr1G11170_001 GSMUA_Achr6G09070_001 GSMUA_Achr8G22300_001 GSMUA_AchrUn_randomG08330_001 GSMUA_Achr3G26390_001 GSMUA_Achr3G14310_001 GSMUA_Achr9G04910_001 GSMUA_Achr10G17890_001 GSMUA_Achr4G31920_001 GSMUA_Achr8G29410_001
GSMUA_AchrUn_randomG17490_001 GSMUA_Achr10G14600_001 GSMUA_Achr6G29450_001 GSMUA_AchrUn_randomG12500_001 GSMUA_Achr4G27940_001 GSMUA_Achr2G18360_001 GSMUA_Achr2G11200_001 GSMUA_Achr6G01890_001 GSMUA_Achr10G09870_001 GSMUA_Achr11G18220_001 GSMUA_Achr2G11340_001 GSMUA_Achr3G02050_001 GSMUA_Achr4G26980_001 GSMUA_Achr11G24810_001 GSMUA_Achr1G20930_001 GSMUA_Achr11G11910_001 GSMUA_Achr6G34890_001 GSMUA_Achr6G14830_001 GSMUA_Achr11G07270_001 GSMUA_Achr5G18060_001 GSMUA_Achr11G00100_001 GSMUA_Achr3G29940_001 GSMUA_Achr8G14960_001 GSMUA_Achr4G14220_001 GSMUA_Achr5G22570_001
GSMUA_Achr6G32570_001 GSMUA_Achr1G11090_001 GSMUA_Achr2G00130_001 GSMUA_Achr5G28250_001 GSMUA_Achr3G00690_001 GSMUA_Achr10G29170_001 GSMUA_Achr9G14310_001 GSMUA_Achr6G05890_001 GSMUA_Achr1G19270_001 GSMUA_Achr11G11100_001 GSMUA_Achr1G23540_001 GSMUA_Achr3G31370_001 GSMUA_Achr8G07320_001 GSMUA_Achr10G26670_001 GSMUA_Achr2G09380_001 GSMUA_Achr5G18660_001 GSMUA_Achr9G29290_001 GSMUA_Achr7G10890_001 GSMUA_Achr10G11520_001 GSMUA_Achr4G20460_001 GSMUA_Achr1G07180_001 GSMUA_Achr7G26140_001 GSMUA_Achr8G12110_001 GSMUA_Achr1G26410_001 GSMUA_AchrUn_randomG12310_001
GSMUA_Achr6G35430_001 GSMUA_Achr11G11720_001 GSMUA_Achr5G06130_001 GSMUA_Achr3G31360_001 GSMUA_Achr3G21740_001 GSMUA_Achr2G17850_001 GSMUA_Achr5G06820_001 GSMUA_Achr11G04950_001 GSMUA_Achr4G17990_001 GSMUA_Achr2G21910_001 GSMUA_AchrUn_randomG27660_001 GSMUA_Achr3G04220_001 GSMUA_Achr6G00270_001 GSMUA_AchrUn_randomG24890_001 GSMUA_Achr11G21290_001 GSMUA_Achr3G13670_001 GSMUA_Achr2G04430_001 GSMUA_Achr11G04590_001 GSMUA_Achr3G17250_001 GSMUA_Achr7G14380_001 GSMUA_Achr2G12420_001 GSMUA_Achr5G18260_001 GSMUA_AchrUn_randomG11980_001 GSMUA_Achr1G27930_001 GSMUA_Achr4G32710_001
GSMUA_Achr6G07020_001 GSMUA_Achr2G22400_001 GSMUA_Achr4G06720_001 GSMUA_Achr2G05820_001 GSMUA_Achr3G29330_001 GSMUA_Achr7G04520_001 GSMUA_Achr3G22240_001 GSMUA_Achr1G09140_001 GSMUA_Achr6G29440_001 GSMUA_Achr8G01800_001 GSMUA_Achr10G06490_001 GSMUA_Achr7G27560_001 GSMUA_AchrUn_randomG11160_001 GSMUA_Achr9G07510_001 GSMUA_Achr10G07480_001 GSMUA_Achr9G02830_001 GSMUA_Achr11G01980_001 GSMUA_Achr5G18960_001 GSMUA_Achr5G15970_001 GSMUA_Achr5G09770_001 GSMUA_Achr4G16350_001 GSMUA_Achr6G04860_001 GSMUA_Achr1G18260_001 GSMUA_Achr5G14690_001 GSMUA_Achr11G11150_001
GSMUA_Achr9G21170_001 GSMUA_Achr7G20680_001 GSMUA_Achr7G03760_001 GSMUA_Achr10G28330_001 GSMUA_Achr1G26650_001 GSMUA_Achr5G05030_001 GSMUA_Achr5G10600_001 GSMUA_AchrUn_randomG14560_001 GSMUA_Achr2G00800_001 GSMUA_Achr8G34530_001 GSMUA_Achr9G25310_001 GSMUA_Achr5G09710_001 GSMUA_Achr3G22610_001 GSMUA_Achr9G26970_001 GSMUA_Achr4G25470_001 GSMUA_Achr6G26360_001 GSMUA_Achr5G03500_001 GSMUA_Achr10G17860_001 GSMUA_Achr7G01310_001 GSMUA_AchrUn_randomG12040_001 GSMUA_Achr6G00840_001 GSMUA_Achr10G11710_001 GSMUA_Achr11G11640_001 GSMUA_Achr9G24490_001 GSMUA_Achr6G12470_001
GSMUA_Achr10G06370_001 GSMUA_Achr4G26410_001 GSMUA_Achr9G19090_001 GSMUA_Achr7G13960_001 GSMUA_Achr6G19020_001 GSMUA_Achr8G07380_001 GSMUA_Achr2G03900_001 GSMUA_Achr3G15210_001 GSMUA_Achr3G25650_001 GSMUA_Achr1G07110_001 GSMUA_Achr10G29240_001 GSMUA_Achr8G00360_001 GSMUA_Achr11G17110_001 GSMUA_Achr11G23900_001 GSMUA_Achr6G19690_001 GSMUA_Achr8G11830_001 GSMUA_Achr5G23040_001 GSMUA_Achr11G16080_001 GSMUA_Achr4G27310_001 GSMUA_Achr8G13010_001 GSMUA_Achr7G25330_001 GSMUA_Achr1G02070_001 GSMUA_Achr2G04920_001 GSMUA_Achr3G21940_001 GSMUA_Achr4G31320_001
GSMUA_Achr7G13980_001 GSMUA_Achr6G09200_001 GSMUA_AchrUn_randomG17390_001 GSMUA_Achr5G01840_001 GSMUA_Achr11G24230_001 GSMUA_Achr7G13610_001 GSMUA_Achr8G09620_001 GSMUA_Achr5G10460_001 GSMUA_Achr4G19960_001 GSMUA_Achr5G09200_001 GSMUA_Achr1G10370_001 GSMUA_Achr4G33270_001 GSMUA_Achr7G09340_001 GSMUA_Achr2G00220_001 GSMUA_Achr4G16060_001 GSMUA_Achr9G03630_001 GSMUA_Achr2G08960_001 GSMUA_Achr6G09860_001 GSMUA_Achr9G10480_001 GSMUA_AchrUn_randomG11440_001 GSMUA_Achr10G19560_001 GSMUA_AchrUn_randomG14910_001 GSMUA_Achr6G19010_001 GSMUA_Achr1G03800_001 GSMUA_Achr2G05032_001
GSMUA_Achr2G16000_001 GSMUA_Achr9G26050_001 GSMUA_Achr5G19990_001 GSMUA_Achr3G20010_001 GSMUA_Achr9G22620_001 GSMUA_Achr10G08970_001 GSMUA_Achr4G18600_001 GSMUA_Achr5G04530_001 GSMUA_Achr6G01720_001 GSMUA_Achr2G03250_001 GSMUA_Achr11G22340_001 GSMUA_Achr3G28220_001 GSMUA_Achr5G06570_001 GSMUA_Achr1G17910_001 GSMUA_Achr4G06850_001 GSMUA_Achr4G11250_001 GSMUA_Achr6G21830_001 GSMUA_Achr1G23980_001 GSMUA_Achr5G07730_001 GSMUA_Achr3G07670_001 GSMUA_Achr7G20860_001 GSMUA_AchrUn_randomG24110_001 GSMUA_Achr10G21250_001 GSMUA_Achr8G04590_001 GSMUA_Achr10G28700_001
GSMUA_Achr1G25720_001 GSMUA_Achr11G07160_001 GSMUA_AchrUn_randomG28100_001 GSMUA_Achr3G27660_001 GSMUA_Achr3G12880_001 GSMUA_Achr8G28300_001 GSMUA_AchrUn_randomG16690_001 GSMUA_Achr3G09480_001 GSMUA_Achr8G30910_001 GSMUA_Achr10G26930_001 GSMUA_AchrUn_randomG14680_001 GSMUA_Achr4G11730_001 GSMUA_Achr9G02080_001 GSMUA_Achr11G26680_001 GSMUA_Achr5G18190_001 GSMUA_Achr8G19360_001 GSMUA_Achr4G12960_001 GSMUA_Achr10G14100_001 GSMUA_Achr10G14430_001 GSMUA_Achr1G22300_001 GSMUA_Achr4G05560_001 GSMUA_Achr6G13470_001 GSMUA_Achr7G13830_001 GSMUA_Achr3G12870_001 GSMUA_Achr6G12340_001
GSMUA_Achr10G24730_001 GSMUA_Achr3G10630_001 GSMUA_Achr3G01840_001 GSMUA_Achr11G18610_001 GSMUA_Achr3G08080_001 GSMUA_Achr11G26430_001 GSMUA_Achr4G22950_001 GSMUA_Achr8G30500_001 GSMUA_Achr6G18640_001 GSMUA_Achr4G04220_001 GSMUA_Achr2G12050_001 GSMUA_Achr3G13510_001 GSMUA_Achr6G05750_001 GSMUA_Achr8G33550_001 GSMUA_Achr1G16970_001 GSMUA_Achr1G02640_001 GSMUA_Achr4G01720_001 GSMUA_Achr6G27980_001 GSMUA_Achr1G25890_001 GSMUA_Achr10G26730_001 GSMUA_Achr9G26070_001 GSMUA_AchrUn_randomG15790_001 GSMUA_AchrUn_randomG00220_001 GSMUA_Achr1G12390_001 GSMUA_Achr6G20300_001
GSMUA_Achr6G25010_001 GSMUA_Achr1G07580_001 GSMUA_Achr9G21110_001 GSMUA_Achr1G24120_001 GSMUA_Achr2G16210_001 GSMUA_Achr8G27690_001 GSMUA_Achr8G18340_001 GSMUA_Achr8G16570_001 GSMUA_Achr2G04310_001 GSMUA_Achr9G05560_001 GSMUA_Achr2G20900_001 GSMUA_Achr3G03830_001 GSMUA_Achr9G10240_001 GSMUA_Achr10G01920_001 GSMUA_Achr4G18590_001 GSMUA_Achr4G00820_001 GSMUA_AchrUn_randomG02460_001 GSMUA_Achr1G16292_001 GSMUA_Achr6G07740_001 GSMUA_Achr10G26060_001 GSMUA_Achr7G26810_001 GSMUA_Achr11G20010_001 GSMUA_Achr6G30410_001 GSMUA_Achr11G01220_001 GSMUA_Achr6G25670_001
GSMUA_Achr7G07580_001 GSMUA_Achr8G03665_001 GSMUA_Achr10G22740_001 GSMUA_Achr5G18850_001 GSMUA_Achr5G27810_001 GSMUA_Achr5G00700_001 GSMUA_Achr4G25540_001 GSMUA_Achr8G01010_001 GSMUA_Achr10G22030_001 GSMUA_AchrUn_randomG26880_001 GSMUA_Achr4G16780_001 GSMUA_Achr10G12740_001 GSMUA_Achr5G18530_001 GSMUA_Achr2G13520_001 GSMUA_Achr3G20740_001 GSMUA_Achr9G16650_001 GSMUA_Achr10G13860_001 GSMUA_AchrUn_randomG14770_001 GSMUA_Achr10G26910_001 GSMUA_Achr4G16460_001 GSMUA_Achr6G29190_001 GSMUA_Achr9G25530_001 GSMUA_Achr9G09940_001 GSMUA_Achr9G22790_001 GSMUA_AchrUn_randomG03900_001
GSMUA_Achr6G27050_001 GSMUA_Achr1G24270_001 GSMUA_Achr8G21440_001 GSMUA_Achr8G20000_001 GSMUA_Achr8G31820_001 GSMUA_Achr2G02190_001 GSMUA_Achr8G16730_001 GSMUA_Achr8G27320_001 GSMUA_Achr10G14990_001 GSMUA_Achr7G09620_001 GSMUA_Achr7G04330_001 GSMUA_Achr5G24620_001 GSMUA_Achr8G07810_001 GSMUA_Achr10G12460_001 GSMUA_Achr6G10440_001 GSMUA_AchrUn_randomG20290_001 GSMUA_Achr5G20910_001 GSMUA_Achr1G02800_001 GSMUA_Achr1G06030_001 GSMUA_Achr5G23790_001 GSMUA_Achr3G24770_001 GSMUA_Achr11G00150_001 GSMUA_Achr6G33710_001 GSMUA_Achr8G23440_001 GSMUA_Achr5G13520_001
GSMUA_Achr8G22890_001 GSMUA_Achr6G24830_001 GSMUA_Achr11G06950_001 GSMUA_Achr4G27640_001 GSMUA_Achr10G12940_001 GSMUA_Achr1G23060_001 GSMUA_Achr3G21050_001 GSMUA_AchrUn_randomG27110_001 GSMUA_Achr3G22860_001 GSMUA_AchrUn_randomG22640_001 GSMUA_Achr8G32850_001 GSMUA_Achr1G00032_001 GSMUA_Achr2G05390_001 GSMUA_Achr6G01980_001 GSMUA_AchrUn_randomG15890_001 GSMUA_AchrUn_randomG00150_001 GSMUA_Achr2G22080_001 GSMUA_Achr4G28020_001 GSMUA_Achr6G22250_001 GSMUA_Achr1G15900_001 GSMUA_Achr2G20240_001 GSMUA_Achr7G12340_001 GSMUA_Achr2G20930_001 GSMUA_Achr8G01850_001 GSMUA_AchrUn_randomG08280_001
GSMUA_Achr1G26290_001 GSMUA_AchrUn_randomG05190_001 GSMUA_Achr3G00140_001 GSMUA_Achr4G33620_001 GSMUA_Achr3G24840_001 GSMUA_Achr1G18490_001 GSMUA_Achr7G26530_001 GSMUA_Achr2G09370_001 GSMUA_AchrUn_randomG16940_001 GSMUA_Achr10G08560_001 GSMUA_Achr7G07490_001 GSMUA_Achr3G04560_001 GSMUA_Achr6G17670_001 GSMUA_Achr11G04460_001 GSMUA_Achr3G05880_001 GSMUA_Achr3G30440_001 GSMUA_Achr7G21070_001 GSMUA_Achr7G22630_001 GSMUA_Achr11G14870_001 GSMUA_Achr8G25240_001 GSMUA_Achr4G05630_001 GSMUA_Achr11G26220_001 GSMUA_Achr7G18720_001 GSMUA_Achr3G10010_001 GSMUA_Achr8G02760_001
GSMUA_Achr9G10380_001 GSMUA_Achr9G28400_001 GSMUA_Achr5G07550_001 GSMUA_Achr7G26270_001 GSMUA_Achr4G02190_001 GSMUA_Achr11G08880_001 GSMUA_Achr6G09060_001 GSMUA_Achr9G20010_001 GSMUA_Achr11G18650_001 GSMUA_Achr3G00560_001 GSMUA_Achr11G08620_001 GSMUA_Achr8G29780_001 GSMUA_AchrUn_randomG07120_001 GSMUA_AchrUn_randomG04350_001 GSMUA_AchrUn_randomG24100_001 GSMUA_Achr4G15740_001 GSMUA_Achr1G27510_001 GSMUA_Achr3G30340_001 GSMUA_Achr7G23670_001 GSMUA_Achr9G16770_001 GSMUA_Achr5G12250_001 GSMUA_Achr5G02250_001 GSMUA_Achr6G07380_001 GSMUA_Achr11G23360_001 GSMUA_Achr11G04080_001
GSMUA_Achr11G20130_001 GSMUA_Achr2G12980_001 GSMUA_Achr11G07750_001 GSMUA_Achr6G30450_001 GSMUA_Achr1G19010_001 GSMUA_Achr11G20270_001 GSMUA_Achr2G11240_001 GSMUA_Achr2G19470_001 GSMUA_Achr9G10630_001 GSMUA_Achr4G26770_001 GSMUA_Achr2G06780_001 GSMUA_Achr1G07242_001 GSMUA_Achr11G20450_001 GSMUA_Achr1G27480_001 GSMUA_Achr1G19430_001 GSMUA_Achr6G12210_001 GSMUA_Achr8G12950_001 GSMUA_Achr9G21000_001 GSMUA_Achr6G36330_001 GSMUA_Achr7G01160_001 GSMUA_Achr6G31810_001 GSMUA_Achr8G17140_001 GSMUA_Achr4G04370_001 GSMUA_Achr11G02190_001 GSMUA_Achr5G17450_001
GSMUA_Achr3G13212_001 GSMUA_Achr5G25380_001 GSMUA_Achr3G05380_001 GSMUA_Achr1G19520_001 GSMUA_Achr9G05890_001 GSMUA_Achr9G27780_001 GSMUA_Achr9G18760_001 GSMUA_Achr1G23510_001 GSMUA_Achr6G02050_001 GSMUA_Achr3G15720_001 GSMUA_AchrUn_randomG10590_001 GSMUA_Achr2G06120_001 GSMUA_AchrUn_randomG10500_001 GSMUA_Achr10G20030_001 GSMUA_AchrUn_randomG13200_001 GSMUA_Achr6G14540_001 GSMUA_Achr3G17630_001 GSMUA_Achr6G14590_001 GSMUA_Achr5G05120_001 GSMUA_Achr2G11800_001 GSMUA_Achr10G07670_001 GSMUA_Achr5G07060_001 GSMUA_Achr3G03080_001 GSMUA_Achr4G33110_001 GSMUA_Achr2G22570_001
GSMUA_Achr8G07520_001 GSMUA_Achr8G33230_001 GSMUA_Achr3G16440_001 GSMUA_Achr3G18730_001 GSMUA_Achr5G04320_001 GSMUA_Achr5G17440_001 GSMUA_Achr6G28880_001 GSMUA_Achr4G23250_001 GSMUA_Achr9G29080_001 GSMUA_Achr9G09090_001 GSMUA_AchrUn_randomG09820_001 GSMUA_Achr1G08850_001 GSMUA_Achr7G15900_001 GSMUA_Achr8G03380_001 GSMUA_Achr7G19310_001 GSMUA_Achr4G19010_001 GSMUA_Achr11G13250_001 GSMUA_Achr3G10880_001 GSMUA_Achr5G15360_001 GSMUA_Achr2G21580_001 GSMUA_Achr6G11480_001 GSMUA_Achr7G23510_001 GSMUA_Achr7G13160_001 GSMUA_Achr8G18170_001 GSMUA_Achr3G14250_001
